Other types of O-glycan biosynthesis - Streptomyces vietnamensis
KEGG pathway svt00514
Organism: Streptomyces vietnamensis (Prokaryotes > Bacteria > Actinomycetota > Streptomyces)
Projected from a reference pathway through KEGG orthologs, so not all of it need apply to this organism.
Class: Metabolism > Glycan biosynthesis and metabolism

## Reactions
Dolichyl phosphate D-mannose + [Protein]-L-serine <=> Dolichyl phosphate + G13027 (R07620, EC 2.4.1.109). Catalysed by dolichyl-phosphate-mannose-protein mannosyltransferase: SVTN_15605.
